# Sulfur relay system - Aerococcus urinae
KEGG pathway aun04122
Organism: Aerococcus urinae (Prokaryotes > Bacteria > Bacilli > Aerococcus)
The steps and any description are KEGG's general ones. This genome's genes are matched to them by orthology.
Only part of this genome's gene assignments is listed here.
Class: Genetic Information Processing > Folding, sorting and degradation

Interactions and regulation (reference wiring, genes placed by orthology)
AWM73_02920 [iscS]/AWM73_04950 [iscS] activates AWM73_02925 [thiI].

Genes
AWM73_04940: tRNA(5-methylaminomethyl-2-thiouridylate)-methyltransferase [K00566; EC 2.8.1.13]
AWM73_02925: thiamine biosynthesis protein ThiI [K03151; EC 2.8.1.4]
AWM73_02920: aminotransferase V [K04487; EC 2.8.1.7]
AWM73_04950: cysteine desulfurase [K04487; EC 2.8.1.7]
